One subsystem of KBase model GCF_000195085.1, a genome-scale metabolic model of Candidatus Pelagibacter sp. IMCC9063: 11 reactions and 13 genes.
The model file names no subsystems; reactions are grouped by the subsystem or pathway that their identifiers have in BiGG, VMH, KEGG or MetaCyc, so a group may be only a fragment of its pathway.

1. 1-(5-phospho-D-ribosyl)-ATP:diphosphate phospho-alpha-D-ribosyl-transferase, EC 2.4.2.17
   ATP + PRPP → PPi + H+ + Phosphoribosyl-ATP  (cytosol)
   Genes: SAR11G3_RS03000
   KEGG R01071

2. Phosphoribosyl-ATP pyrophosphohydrolase, EC 3.6.1.31
   H2O + Phosphoribosyl-ATP → PPi + 2 H+ + Phosphoribosyl-AMP  (cytosol)
   Genes: SAR11G3_RS01900 and SAR11G3_RS03910
   KEGG R04035

3. 1-(5-phospho-D-ribosyl)-AMP 1,6-hydrolase, EC 3.5.4.19
   H2O + Phosphoribosyl-AMP ⇌ phosphoribosylformiminoaicar-phosphate  (cytosol)
   Genes: SAR11G3_RS03910 and SAR11G3_RS01900
   KEGG R04037

4. N-(5'-Phospho-D-ribosylformimino)-5-amino-1- (5''-phospho-D-ribosyl)-4-imidazolecarboxamide ketol-isomerase, EC 5.3.1.16
   H+ + phosphoribosylformiminoaicar-phosphate ⇌ phosphoribulosylformimino-AICAR-phosphate  (cytosol)
   Genes: SAR11G3_RS01890
   KEGG R04640

5. Imidazole-glycerol-3-phosphate synthase, EC 2.4.2.-, 4.1.3.-, 4.3.2.10
   L-Glutamine + phosphoribulosylformimino-AICAR-phosphate → L-Glutamate + 2 H+ + D-erythro-imidazol-glycerol-phosphate + AICAR  (cytosol)
   Genes: SAR11G3_RS00240 and SAR11G3_RS06885 and SAR11G3_RS06920 and SAR11G3_RS01895 and SAR11G3_RS01885
   KEGG R04558

6. 5-Amino-2-oxopentanoate:2-oxoglutarate aminotransferase, EC 2.6.1.9
   L-Glutamate + imidazole acetol-phosphate → 2-Oxoglutarate + L-histidinol-phosphate  (cytosol)
   KEGG R03243

7. L-Histidinol-phosphate phosphohydrolase, EC 3.1.3.15
   H2O + L-histidinol-phosphate → Phosphate + L-Histidinol  (cytosol)
   KEGG R03013

8. L-Histidinol:NAD+ oxidoreductase, EC 1.1.1.23
   NAD + L-Histidinol ⇌ NADH + H+ + L-Histidinal  (cytosol)
   Genes: SAR11G3_RS02960
   KEGG R03012

9. L-Histidinal:NAD+ oxidoreductase, EC 1.1.1.23
   H2O + NAD + L-Histidinal → NADH + 2 H+ + L-Histidine  (cytosol)
   Genes: SAR11G3_RS02960
   KEGG R01163

10. D-erythro-1-(Imidazol-4-yl)glycerol 3-phosphate hydro-lyase, EC 4.2.1.19
   D-erythro-imidazol-glycerol-phosphate → H2O + imidazole acetol-phosphate  (cytosol)
   Genes: SAR11G3_RS01880
   KEGG R03457

11. Imidazole acetaldehyde:NAD+ oxidoreductase, EC 1.2.1.3
   H2O + NAD + Imidazole acetaldehyde → NADH + 2 H+ + 4-Imidazoleacetate  (cytosol)
   Genes: SAR11G3_RS03985 and SAR11G3_RS06230
   KEGG R04065

Genes: SAR11G3_RS03000, SAR11G3_RS02960, SAR11G3_RS03910, SAR11G3_RS01900, SAR11G3_RS01890, SAR11G3_RS00240, SAR11G3_RS06885, SAR11G3_RS06920, SAR11G3_RS01895, SAR11G3_RS01885, SAR11G3_RS03985, SAR11G3_RS06230, SAR11G3_RS01880

Subsystem: Histidine metabolism